Organism: Urbifossiella limnaea ETA A1, genome GCF_007747215.1 (Planctomycetota); 7 of 9 orthologous groups of one pathway present.

- NadB, Aspartate oxidase (COG0029; EC 1.4.3.16): ETAA1_RS17430 (WP_145240642.1, 539 aa)
  L-aspartate + O2 = iminosuccinate + H2O2
- NadA, Quinolinate synthase (COG0379; EC 2.5.1.72): ETAA1_RS00060 (WP_145233190.1, 324 aa)
  iminosuccinate + dihydroxyacetone phosphate = quinolinate + phosphate + 2 H2O + H(+)
- NadC, Nicotinate-nucleotide pyrophosphorylase (COG0157; EC 2.4.2.19): ETAA1_RS21545 (WP_145242141.1, 287 aa)
  nicotinate beta-D-ribonucleotide + CO2 + diphosphate = quinolinate + 5-phospho-alpha-D-ribose 1-diphosphate + 2 H(+)
- PncB, Nicotinate phosphoribosyltransferase (COG1488; EC 6.3.4.21): ETAA1_RS06350 (WP_145235324.1, 490 aa)
  5-phospho-alpha-D-ribose 1-diphosphate + nicotinate + ATP + H2O = nicotinate beta-D-ribonucleotide + ADP + phosphate + diphosphate
- NadD, Nicotinate mononucleotide adenylyltransferase (COG1057; EC 2.7.7.18): ETAA1_RS21215 (WP_145242025.1, 201 aa), ETAA1_RS22125 (WP_145242351.1, 523 aa)
  nicotinate beta-D-ribonucleotide + ATP + H(+) = deamido-NAD(+) + diphosphate
- NadE, NAD+ synthase (COG0171; EC 6.3.1.5): ETAA1_RS25650 (WP_145243360.1, 666 aa), ETAA1_RS30505 (WP_202920534.1, 332 aa)
  deamido-NAD(+) + NH4(+) + ATP = AMP + diphosphate + NAD(+) + H(+)
- PncC, Nicotinamide mononucleotide deamidase (COG1546; EC 3.5.1.42): ETAA1_RS20090 (WP_145241597.1, 421 aa)
  beta-nicotinamide D-ribonucleotide + H2O = nicotinate beta-D-ribonucleotide + NH4(+)
Not found in this genome: NadR (COG1056), NadR3 (COG3172)

Pathway or system: NAD biosynthesis.
